# Cell cycle organisation > cell cycle control > regulation > MuvB/DREAM regulatory complexes > component TCX5/6

Organism: Utricularia gibba
Source: MapMan bin assignment (PLAZA 5.0)

Genes assigned to this bin (1):
- unitig_0.g2803

Identifier: 13.1.2.1.3
Parent bin: Cell cycle organisation > cell cycle control > regulation > MuvB/DREAM regulatory complexes
